Organism: Devriesea agamarum IMP2, genome GCF_900070355.1 (Actinomycetota); 2 of 2 orthologous groups of one pathway present.

- AdhE, Succinate-semialdehyde dehydrogenase (COG1012; EC 1.2.1.16): BN1724_RS03030 (WP_058234185.1, 1159 aa), BN1724_RS06250 (WP_058234664.1, 498 aa), BN1724_RS06840 (WP_058235835.1, 495 aa), BN1724_RS09760 (WP_084252958.1, 512 aa), BN1724_RS10395 (WP_058235306.1, 888 aa)
  (1) succinate semialdehyde + NADP(+) + H2O = succinate + NADPH + 2 H(+). (2) succinate semialdehyde + NAD(+) + H2O = succinate + NADH + 2 H(+)
- PutA, Proline dehydrogenase (COG0506; EC 1.5.5.2): BN1724_RS03030 (WP_058234185.1, 1159 aa)
  L-proline + a quinone = (S)-1-pyrroline-5-carboxylate + a quinol + H(+)

Pathway or system: Proline degradation.
